DTDP-L-rhamnose biosynthesis in Nitrospira moscoviensis

Class: Carbohydrate biosynthesis. Proteins placed by automatic annotation (unreviewed entries).

Member: dTDP-4-dehydrorhamnose 3,5-epimerase (EC 5.1.3.13). Genes: rmlC (NITMOv2_3408, A0A0K2GFQ8), rmlC (NITMOv2_4342, A0A0K2GIC6)
  dTDP-4-dehydro-6-deoxy-alpha-D-glucose = dTDP-4-dehydro-beta-L-rhamnose [RHEA:16969]
Member: dTDP-4-dehydrorhamnose reductase (EC 1.1.1.133). Genes: NITMOv2_2819 (A0A0K2GE53), rfbD (NITMOv2_3479, A0A0K2GG00), NITMOv2_4840 (A0A0K2GJS6)
  dTDP-beta-L-rhamnose + NADP(+) = dTDP-4-dehydro-beta-L-rhamnose + NADPH + H(+) [RHEA:21796]
